# Cell cycle organisation > organellar DNA replication > genome stability maintenance > recombinase (RecA)

Organism: Cenchrus purpureus
Source: MapMan bin assignment (PLAZA 5.0)

Genes assigned to this bin (12):
GWHGAORA030551 GWHGAORA030560 GWHGAORA046210 GWHGAORA030241 GWHGAORA045838 GWHGAORA042270 GWHGAORA051680 GWHGAORA034058 GWHGAORA018956 GWHGAORA051659 GWHGAORA018938 GWHGAORA034085

Identifier: 13.5.8.1
Parent bin: Cell cycle organisation > organellar DNA replication > genome stability maintenance
